Organism: Marinomonas spartinae. Proteins placed by automatic annotation (unreviewed entries).

Sub-pathway: (S)-malate from isocitrate
Step 2 of 2: malate synthase (EC 2.3.3.9). Genes: glcB_1 (MSP8886_01198, A0A1A8TA08), glcB_2 (MSP8886_03281, A0A1A8TPB1)
  glyoxylate + acetyl-CoA + H2O = (S)-malate + CoA + H(+) [RHEA:18181]

Pathway: glyoxylate cycle (carbohydrate metabolism) in Marinomonas spartinae.
